Organism: Chlorocebus sabaeus
Source: Rat Genome Database Pathway Ontology annotations
Evidence codes: ISO sequence orthology

Genes annotated directly: ISO from SMPDB (19):
COL1A1 F10 F11 F12 F13A1 F13B F3 F5 F7 F8 F9 FGA FGB FGG GGCX KLKB1 PLAT PLG VKORC1

Pathway: aminocaproic acid pharmacodynamics pathway
The pathway of aminocaproic acid-target interaction and of the biochemical or physiological responses to drug. Genetic variations can cause differences in the response of the organism to the drug.
Identifier: PW:0001655
Parent terms: is a aminocaproic acid drug pathway
